A KEGG organism pathway
Organism: Denitrificimonas caeni (Prokaryotes > Bacteria > other Gammaproteobacteria > Denitrificimonas)
The steps and any description are KEGG's general ones. This genome's genes are matched to them by orthology.

Reaction sequence 1
Step 1: GTP => 2,5-Diamino-6-(5-phospho-D-ribosylamino)pyrimidin-4(3H)-one. GTP + 4 H2O <=> Formate + 2,5-Diamino-6-(5-phospho-D-ribosylamino)pyrimidin-4(3H)-one + 2 Orthophosphate (R00425, EC 3.5.4.25). Catalysed by GTP cyclohydrolase II: ribA (O6P33_12295); 3,4-dihydroxy 2-butanone 4-phosphate synthase / GTP cyclohydrolase II: ribBA (O6P33_05540).
Step 2: 2,5-Diamino-6-(5-phospho-D-ribosylamino)pyrimidin-4(3H)-one => 5-Amino-6-(5'-phosphoribosylamino)uracil. 2,5-Diamino-6-(5-phospho-D-ribosylamino)pyrimidin-4(3H)-one + H2O <=> 5-Amino-6-(5'-phosphoribosylamino)uracil + Ammonia (R03459, EC 3.5.4.26). Catalysed by diaminohydroxyphosphoribosylaminopyrimidine deaminase / 5-amino-6-(5-phosphoribosylamino)uracil reductase: ribD (O6P33_05575).
Step 3: 5-Amino-6-(5'-phosphoribosylamino)uracil => 5-Amino-6-(5'-phospho-D-ribitylamino)uracil. 5-Amino-6-(5'-phospho-D-ribitylamino)uracil + NADP+ <=> 5-Amino-6-(5'-phosphoribosylamino)uracil + NADPH + H+ (R03458, EC 1.1.1.193). Catalysed by diaminohydroxyphosphoribosylaminopyrimidine deaminase / 5-amino-6-(5-phosphoribosylamino)uracil reductase: ribD.
Step 4: 5-Amino-6-(5'-phospho-D-ribitylamino)uracil => 5-Amino-6-(1-D-ribitylamino)uracil. 5-Amino-6-(5'-phospho-D-ribitylamino)uracil + H2O <=> 5-Amino-6-(1-D-ribitylamino)uracil + Orthophosphate (R07280, EC 3.1.3.104). Catalysed by FMN hydrolase / 5-amino-6-(5-phospho-D-ribitylamino)uracil phosphatase: O6P33_00110.
Step 5: New starting compound: D-Ribulose 5-phosphate => L-3,4-Dihydroxybutan-2-one 4-phosphate. D-Ribulose 5-phosphate <=> L-3,4-Dihydroxybutan-2-one 4-phosphate + Formate (R07281, EC 4.1.99.12). Catalysed by 3,4-dihydroxy 2-butanone 4-phosphate synthase / GTP cyclohydrolase II: ribBA.
Step 6: 5-Amino-6-(1-D-ribitylamino)uracil + L-3,4-Dihydroxybutan-2-one 4-phosphate => 6,7-Dimethyl-8-(D-ribityl)lumazine. 5-Amino-6-(1-D-ribitylamino)uracil + L-3,4-Dihydroxybutan-2-one 4-phosphate <=> 6,7-Dimethyl-8-(D-ribityl)lumazine + 2 H2O + Orthophosphate (R04457, EC 2.5.1.78). Catalysed by 6,7-dimethyl-8-ribityllumazine synthase: ribE (O6P33_05545).
Step 7: 6,7-Dimethyl-8-(D-ribityl)lumazine => Riboflavin. 2 6,7-Dimethyl-8-(D-ribityl)lumazine <=> Riboflavin + 5-Amino-6-(1-D-ribitylamino)uracil (R00066, EC 2.5.1.9). Catalysed by riboflavin synthase: O6P33_05535.
Step 8: Riboflavin => FMN. ATP + Riboflavin <=> ADP + FMN (R00549, EC 2.7.1.26). Catalysed by riboflavin kinase / FMN adenylyltransferase: ribF (O6P33_04700).
Step 9: FMN => FAD. ATP + FMN <=> Diphosphate + FAD (R00161, EC 2.7.7.2). Catalysed by riboflavin kinase / FMN adenylyltransferase: ribF.

Further reactions
  FMN => Riboflavin. FMN + H2O <=> Riboflavin + Orthophosphate (R00548, EC 3.1.3.102). Catalysed by FMN hydrolase / 5-amino-6-(5-phospho-D-ribitylamino)uracil phosphatase: O6P33_00110.
  Dimethylallyl phosphate + Reduced FMN => Prenylated FMNH2. Dimethylallyl phosphate + Reduced FMN <=> Prenylated FMNH2 + Orthophosphate (R11225, EC 2.5.1.129). Catalysed by flavin prenyltransferase: ubiX (O6P33_03455).
  Dimethylallyl diphosphate => Dimethylallyl phosphate. Dimethylallyl diphosphate + H2O <=> Dimethylallyl phosphate + Orthophosphate (R12896, EC 3.6.1.-). Catalysed by ADP-ribose diphosphatase: O6P33_03945.

This pathway is Riboflavin metabolism - Denitrificimonas caeni.
KEGG pathway dce00740
Class: Metabolism > Metabolism of cofactors and vitamins

Modules complete in this genome
  Riboflavin biosynthesis, plants and bacteria, GTP => riboflavin/FMN/FAD (M00125)
